Coenzyme metabolism > iron-sulfur cluster assembly machinery > mitochondrial ISC system > transfer phase > scaffold protein (NFU4/5)
Brassica rapa, MapMan bin assignment (PLAZA 5.0)

Identifier: 7.11.2.2.2
Parent bin: Coenzyme metabolism > iron-sulfur cluster assembly machinery > mitochondrial ISC system > transfer phase

Genes assigned to this bin (2):
- BraA05t21664Z
- BraA06t23459Z
